guanosine nucleotides degradation III in Roseitalea porphyridii
Subsystem of Roseitalea-porphyridii (paromita98/RECONSTRUCTION-OF-GENOME-SCALE-METABOLIC-MODEL), a genome-scale metabolic model of Roseitalea porphyridii. It holds 29 reactions and 5 genes.

1. Adenosine 5'-monophosphate phosphohydrolase (rxn00132_c0), EC 3.1.3.5
   H2O + AMP -> Phosphate + Adenosine  (cytosol)
   Genes: NZ_CP036532_1_3005524_3003995

2. Adenosine:phosphate alpha-D-ribosyltransferase (rxn01138_c0), EC 2.4.2.1
   Phosphate + Adenosine <-> Adenine + Ribose 1-phosphate  (cytosol)
   Genes: NZ_CP036532_1_2338307_2337651

3. Deoxyadenosine:orthophosphate ribosyltransferase (rxn01859_c0), EC 2.4.2.1
   Phosphate + Deoxyadenosine <-> Adenine + deoxyribose-1-phosphate  (cytosol)
   Genes: NZ_CP036532_1_2338307_2337651

4. Deoxyguanosine:orthophosphate ribosyltransferase (rxn01446_c0), EC 2.4.2.2, 2.4.2.4
   Phosphate + Deoxyguanosine <-> Guanine + deoxyribose-1-phosphate  (cytosol)
   Genes: NZ_CP036532_1_2338307_2337651 or NZ_CP036532_1_340185_338920

5. Guanine aminohydrolase (rxn01225_c0), EC 3.5.4.3
   H2O + H+ + Guanine -> NH3 + XAN  (cytosol)
   Genes: NZ_CP036532_1_2620887_2619610

6. hypoxanthine:NAD+ oxidoreductase (rxn01297_c0), EC 1.17.1.4
   H2O + NAD + HYXN <-> H+ + NADH + XAN  (cytosol)
   Genes: NZ_CP036532_1_1073292_1074701

7. xanthine:NAD+ oxidoreductase (rxn01522_c0), EC 1.17.1.4, 1.1.1.204
   H2O + NAD + XAN <-> H+ + NADH + Urate  (cytosol)

8. guanosine:phosphate alpha-D-ribosyltransferase (rxn01548_c0), EC 2.4.2.1
   Phosphate + Guanosine <-> Ribose 1-phosphate + Guanine  (cytosol)
   Genes: NZ_CP036532_1_2338307_2337651

9. inosine:phosphate alpha-D-ribosyltransferase (rxn01358_c0), EC 2.4.2.1
   Phosphate + Inosine <-> Ribose 1-phosphate + HYXN  (cytosol)
   Genes: NZ_CP036532_1_2338307_2337651

10. Deoxyinosine:orthophosphate ribosyltransferase (rxn01985_c0), EC 2.4.2.2, 2.4.2.4
   Phosphate + Deoxyinosine <-> HYXN + deoxyribose-1-phosphate  (cytosol)
   Genes: NZ_CP036532_1_2338307_2337651 or NZ_CP036532_1_340185_338920

11. deoxyuridine:orthophosphate 2-deoxy-D-ribosyltransferase (rxn01799_c0), EC 2.4.2.2, 2.4.2.4
   Phosphate + Deoxyuridine <-> Uracil + deoxyribose-1-phosphate  (cytosol)
   Genes: NZ_CP036532_1_2338307_2337651 or NZ_CP036532_1_340185_338920

12. purine-nucleoside:phosphate ribosyltransferase (rxn01684_c0), EC 2.4.2.1
   Phosphate + Nebularine <-> Ribose 1-phosphate + Purine  (cytosol)
   Genes: NZ_CP036532_1_2338307_2337651

13. Cytidine-5'-monophosphate phosphohydrolase (rxn00363_c0), EC 3.1.3.5
   H2O + CMP -> Phosphate + Cytidine  (cytosol)
   Genes: NZ_CP036532_1_3005524_3003995

14. Uridine 5'-monophosphate phosphohydrolase (rxn00708_c0), EC 3.1.3.5
   H2O + UMP -> Phosphate + Uridine  (cytosol)
   Genes: NZ_CP036532_1_3005524_3003995

15. Inosine 5'-monophosphate phosphohydrolase (rxn00831_c0), EC 3.1.3.5
   H2O + IMP -> Phosphate + Inosine  (cytosol)
   Genes: NZ_CP036532_1_3005524_3003995

16. Guanosine 5'-monophosphate phosphohydrolase (rxn00913_c0), EC 3.1.3.5
   H2O + GMP -> Phosphate + Guanosine  (cytosol)
   Genes: NZ_CP036532_1_3005524_3003995

17. Thymidylate 5'-phosphohydrolase (rxn01145_c0), EC 3.1.3.5
   H2O + dTMP -> Phosphate + Thymidine  (cytosol)
   Genes: NZ_CP036532_1_3005524_3003995

18. 2'-Deoxycytidine 5'-monophosphate phosphohydrolase (rxn01218_c0), EC 3.1.3.5
   H2O + dCMP -> Phosphate + Deoxycytidine  (cytosol)
   Genes: NZ_CP036532_1_3005524_3003995

19. 2'-Deoxyguanosine 5'-monophosphate phosphohydrolase (rxn01445_c0), EC 3.1.3.5
   H2O + dGMP -> Phosphate + Deoxyguanosine  (cytosol)
   Genes: NZ_CP036532_1_3005524_3003995

20. 2'-Deoxyadenosine 5'-monophosphate phosphohydrolase (rxn01507_c0), EC 3.1.3.5
   H2O + dAMP -> Phosphate + Deoxyadenosine  (cytosol)
   Genes: NZ_CP036532_1_3005524_3003995

21. 2'-Deoxyuridine 5'-monophosphate phosphohydrolase (rxn01521_c0), EC 3.1.3.5
   H2O + dUMP -> Phosphate + Deoxyuridine  (cytosol)
   Genes: NZ_CP036532_1_3005524_3003995

22. Nicotinamide ribonucleotide phosphohydrolase (rxn01670_c0), EC 3.1.3.5
   H2O + Nicotinamide ribonucleotide -> Phosphate + N-Ribosylnicotinamide  (cytosol)
   Genes: NZ_CP036532_1_3005524_3003995

23. N-Ribosylnicotinamide:orthophosphate ribosyltransferase (rxn01646_c0), EC 2.4.2.1
   Phosphate + N-Ribosylnicotinamide -> H+ + Ribose 1-phosphate + Nicotinamide  (cytosol)
   Genes: NZ_CP036532_1_2338307_2337651

24. Xanthosine 5'-phosphate phosphohydrolase (rxn01961_c0), EC 3.1.3.5
   H2O + XMP -> Phosphate + Xanthosine  (cytosol)
   Genes: NZ_CP036532_1_3005524_3003995

25. Xanthosine:orthophosphate ribosyltransferase (rxn01649_c0), EC 2.4.2.1
   Phosphate + Xanthosine -> Ribose 1-phosphate + XAN  (cytosol)
   Genes: NZ_CP036532_1_2338307_2337651

26. Nicotinate D-ribonucleotide phosphohydrolase (rxn02400_c0), EC 3.1.3.5
   H2O + Nicotinate ribonucleotide -> Phosphate + Nicotinate D-ribonucleoside  (cytosol)
   Genes: NZ_CP036532_1_3005524_3003995

27. Nicotinate D-ribonucleoside:orthophosphate ribosyltransferase (rxn01647_c0), EC 2.4.2.1
   Phosphate + Nicotinate D-ribonucleoside -> H+ + Ribose 1-phosphate + Niacin  (cytosol)
   Genes: NZ_CP036532_1_2338307_2337651

28. 5'-ribonucleotide phosphohydrolase (rxn05050_c0), EC 3.1.3.5
   H2O + 5'-Ribonucleotide -> Phosphate + H+ + Ribonucleoside  (cytosol)
   Genes: NZ_CP036532_1_3005524_3003995

29. 5'-nucleotidase (dIMP) (rxn09010_c0), EC 3.1.3.5
   H2O + dIMP -> Phosphate + Deoxyinosine  (cytosol)
   Genes: NZ_CP036532_1_3005524_3003995

Genes: NZ_CP036532_1_3005524_3003995, NZ_CP036532_1_2338307_2337651, NZ_CP036532_1_2620887_2619610, NZ_CP036532_1_1073292_1074701, NZ_CP036532_1_340185_338920